Gut microbiome atlas model msp_1183: alpha-Linolenic acid metabolism
Organism: unclassified Lachnoclostridium (metagenomic species pangenome msp_1183)
3 reactions.
The model file names no subsystems; reactions are grouped by the subsystem or pathway that their identifiers have in BiGG, VMH, KEGG or MetaCyc, so a group may be only a fragment of its pathway.

reaction | equation | compartment | EC | gene rule | PMID
rxn07679 | H2O + trans-2-Enoyl-OPC8-CoA → 3-Hydroxy-OPC8-CoA | cytosol | 4.2.1.17, 4.2.1.74 | - | -
rxn07683 | H2O + trans-2-Enoyl-OPC6-CoA → 3-Hydroxy-OPC6-CoA | cytosol | 4.2.1.17, 4.2.1.74 | - | -
rxn07687 | H2O + trans-2-Enoyl-OPC4-CoA → 3-Hydroxy-OPC4-CoA | cytosol | 4.2.1.17, 4.2.1.74 | - | -